Organism: Cohnella abietis. Proteins placed by automatic annotation (unreviewed entries).

Sub-pathway: AMP from IMP
Step 1 of 2: adenylosuccinate synthase (EC 6.3.4.4). Genes: purA_1 (KCTCHS21_41770, A0A3T1D9X2), purA_2 (KCTCHS21_61710, A0A3T1DFA7)
  IMP + L-aspartate + GTP = N(6)-(1,2-dicarboxyethyl)-AMP + GDP + phosphate + 2 H(+) [RHEA:15753]
Step 2 of 2: adenylosuccinate lyase (EC 4.3.2.2). Genes: purB (KCTCHS21_51090, A0A3T1DC68)
  (2S)-2-[5-amino-1-(5-phospho-beta-D-ribosyl)imidazole-4-carboxamido]succinate = 5-amino-1-(5-phospho-beta-D-ribosyl)imidazole-4-carboxamide + fumarate [RHEA:23920]
  N(6)-(1,2-dicarboxyethyl)-AMP = fumarate + AMP [RHEA:16853]

Pathway: AMP biosynthesis via de novo pathway (purine metabolism) in Cohnella abietis.
